A KEGG organism pathway
Organism: Acromyrmex echinatior (Panamanian leafcutter ant) (Eukaryotes > Animals > Insects > Hymenoptera)
Genes are placed on KEGG's reference pathway by orthology. The organism may not use every step.

Reactions
- Lactosylceramide => Globotriaosylceramide. UDP-D-galactose + Lactosylceramide <=> UDP + Globotriaosylceramide (R05960, EC 2.4.1.228). Catalysed by lactosylceramide 4-alpha-galactosyltransferase: 105145775.
- Globoside => Globotriaosylceramide. H2O + Globoside <=> N-Acetyl-D-galactosamine + Globotriaosylceramide (R05963, EC 3.2.1.52). Catalysed by hexosaminidase: Hexo1 (105143484), 105153057.
- Galactosylgloboside => Globo-H. GDP-L-fucose + Galactosylgloboside <=> GDP + Globo-H (R05968, EC 2.4.1.69). Catalysed by galactoside 2-L-fucosyltransferase 1/2: 105148166.
- Forssman antigen => Globoside. H2O + Forssman antigen <=> N-Acetyl-D-galactosamine + Globoside (R05966, EC 3.2.1.49). Catalysed by alpha-N-acetylgalactosaminidase: 105145873.
- Globoside => IV4-alpha-Gal-Gb4Cer. UDP-D-galactose + Globoside <=> UDP + IV4-alpha-Gal-Gb4Cer (R11376, EC 2.4.1.228). Catalysed by lactosylceramide 4-alpha-galactosyltransferase: 105145775.
- NORint => NOR2 antigen. UDP-D-galactose + NORint <=> UDP + NOR2 antigen (R11377, EC 2.4.1.228). Catalysed by lactosylceramide 4-alpha-galactosyltransferase: 105145775.

This pathway is Glycosphingolipid biosynthesis - globo and isoglobo series - Acromyrmex echinatior (Panamanian leafcutter ant).
KEGG pathway aec00603
Class: Metabolism > Glycan biosynthesis and metabolism
